Organism: Colletotrichum gloeosporioides. Proteins placed by automatic annotation (unreviewed entries).

Other members. Genes: GCG54_00001443 (A0A8H4FS96)

Pathway: ergosterol biosynthesis (steroid metabolism) in Colletotrichum gloeosporioides.
